EMBL GEMs Saprospira grandis str Lewin: Transport, Inner Membrane
Organism: Saprospira grandis str Lewin
72 reactions and 13 genes.
The model file names no subsystems; reactions are grouped by the subsystem or pathway that their identifiers have in BiGG, VMH, KEGG or MetaCyc, so a group may be only a fragment of its pathway.

reaction | equation | compartment | EC | gene rule | PMID
12DGR140tipp: 1,2 diacylglycerol transport via flipping (periplasm to cytoplasm, n-C14:0) | 1,2-Diacyl-sn-glycerol (ditetradecanoyl, n-C14:0) [periplasm] -> 1,2-Diacyl-sn-glycerol (ditetradecanoyl, n-C14:0) [cytosol] | several | - | - | -
12DGR160tipp: 1,2 diacylglycerol transport via flipping (periplasm to cytoplasm, n-C16:0) | 1,2-Diacyl-sn-glycerol (dihexadecanoyl, n-C16:0) [periplasm] -> 1,2-Diacyl-sn-glycerol (dihexadecanoyl, n-C16:0) [cytosol] | several | - | - | -
12DGR161tipp: 1,2 diacylglycerol transport via flipping (periplasm to cytoplasm, n-C16:1) | 1,2-Diacyl-sn-glycerol (dihexadec-9-enoyl, n-C16:1) [periplasm] -> 1,2-Diacyl-sn-glycerol (dihexadec-9-enoyl, n-C16:1) [cytosol] | several | - | - | -
2AGPE120tipp: 2-Acyl-sn-glycero-3-phosphoethanolamine (n-C12:0) transporter via facilitated diffusion (periplasm) | 2-Acyl-sn-glycero-3-phosphoethanolamine (n-C12:0) [periplasm] -> 2-Acyl-sn-glycero-3-phosphoethanolamine (n-C12:0) [cytosol] | several | - | - | -
2AGPE141tipp: 2-Acyl-sn-glycero-3-phosphoethanolamine (n-C14:1) transporter via facilitated diffusion (periplasm) | 2-Acyl-sn-glycero-3-phosphoethanolamine (n-C14:1) [periplasm] -> 2-Acyl-sn-glycero-3-phosphoethanolamine (n-C14:1) [cytosol] | several | - | - | -
2AGPE160tipp: 2-Acyl-sn-glycero-3-phosphoethanolamine (n-C16:0) transporter via facilitated diffusion (periplasm) | 2-Acyl-sn-glycero-3-phosphoethanolamine (n-C16:0) [periplasm] -> 2-Acyl-sn-glycero-3-phosphoethanolamine (n-C16:0) [cytosol] | several | - | - | -
2AGPE180tipp: 2-Acyl-sn-glycero-3-phosphoethanolamine (n-C18:0) transporter via facilitated diffusion (periplasm) | 2-Acyl-sn-glycero-3-phosphoethanolamine (n-C18:0) [periplasm] -> 2-Acyl-sn-glycero-3-phosphoethanolamine (n-C18:0) [cytosol] | several | - | - | -
2AGPE181tipp: 2-Acyl-sn-glycero-3-phosphoethanolamine (n-C18:1) transporter via facilitated diffusion (periplasm) | 2-Acyl-sn-glycero-3-phosphoethanolamine (n-C18:1) [periplasm] -> 2-Acyl-sn-glycero-3-phosphoethanolamine (n-C18:1) [cytosol] | several | - | - | -
2AGPG140tipp: 2-Acyl-sn-glycero-3-phosphoglycerol (n-C14:0) transporter via facilitated diffusion (periplasm) | 2-Acyl-sn-glycero-3-phosphoglycerol (n-C14:0) [periplasm] -> 2-Acyl-sn-glycero-3-phosphoglycerol (n-C14:0) [cytosol] | several | - | - | -
2AGPG141tipp: 2-Acyl-sn-glycero-3-phosphoglycerol (n-C14:1) transporter via facilitated diffusion (periplasm) | 2-Acyl-sn-glycero-3-phosphoglycerol (n-C14:1) [periplasm] -> 2-Acyl-sn-glycero-3-phosphoglycerol (n-C14:1) [cytosol] | several | - | - | -
2AGPG160tipp: 2-Acyl-sn-glycero-3-phosphoglycerol (n-C16:0) transporter via facilitated diffusion (periplasm) | 2-Acyl-sn-glycero-3-phosphoglycerol (n-C16:0) [periplasm] -> 2-Acyl-sn-glycero-3-phosphoglycerol (n-C16:0) [cytosol] | several | - | - | -
2AGPG161tipp: 2-Acyl-sn-glycero-3-phosphoglycerol (n-C16:1) transporter via facilitated diffusion (periplasm) | 2-Acyl-sn-glycero-3-phosphoglycerol (n-C16:1) [periplasm] -> 2-Acyl-sn-glycero-3-phosphoglycerol (n-C16:1) [cytosol] | several | - | - | -
3MBt2pp: H+/Isovalerate symport (periplasm) | H+ [periplasm] + 3-Methylbutanoic acid [periplasm] -> H+ [cytosol] + 3-Methylbutanoic acid [cytosol] | several | - | WP_041329721.1 | -
3MBt4pp: Na+/Isovalerate symport (periplasm) | Sodium [periplasm] + 3-Methylbutanoic acid [periplasm] -> Sodium [cytosol] + 3-Methylbutanoic acid [cytosol] | several | - | WP_041329721.1 | -
4HTHRtrpp: 4-hydroxy-L-threonine transport | H+ [periplasm] + 4-Hydroxy-L-threonine [periplasm] <-> 4-Hydroxy-L-threonine [cytosol] + H+ [cytosol] | several | - | - | -
ACACt2pp: Acetoacetate transport via proton symport  (periplasm) | Acetoacetate [periplasm] + H+ [periplasm] <-> Acetoacetate [cytosol] + H+ [cytosol] | several | - | WP_015691870.1 | -
ACt2rpp: Acetate reversible transport via proton symport (periplasm) | Acetate [periplasm] + H+ [periplasm] <-> Acetate [cytosol] + H+ [cytosol] | several | - | WP_041329721.1 | -
ACt4pp: Na+/Acetate symport (periplasm) | Acetate [periplasm] + Sodium [periplasm] <-> Acetate [cytosol] + Sodium [cytosol] | several | - | WP_041329721.1 | -
ASO3t4pp: Arsenite transporter via sodium antiport (periplasm) | Arsenite [cytosol] + Sodium [periplasm] -> Sodium [cytosol] + Arsenite [periplasm] | several | - | WP_015691835.1 | -
ASPt2pp: L-aspartate transport in via proton symport (periplasm) | L-Aspartate [periplasm] + H+ [periplasm] -> L-Aspartate [cytosol] + H+ [cytosol] | several | - | WP_015692103.1 | -
BUTt2rpp: Butyrate transport via proton symport, reversible (periplasm) | Butyrate (n-C4:0) [periplasm] + H+ [periplasm] <-> Butyrate (n-C4:0) [cytosol] + H+ [cytosol] | several | - | WP_015691870.1 or WP_041329721.1 | -
BUTt4pp: Butyrate transport via sodium symport (periplasm) | Butyrate (n-C4:0) [periplasm] + Sodium [periplasm] -> Butyrate (n-C4:0) [cytosol] + Sodium [cytosol] | several | - | WP_041329721.1 | -
CGLYabcpp: L-Cysteinylglycine (Cys-Gly) transport via ABC system (periplasm) | ATP [cytosol] + H2O [cytosol] + Cys-Gly [periplasm] -> ADP [cytosol] + Cys-Gly [cytosol] + H+ [cytosol] + Phosphate [cytosol] | several | - | - | -
CO2tpp: CO2 transporter via diffusion (periplasm) | CO2 [periplasm] <-> CO2 [cytosol] | several | - | none (spontaneous) | -
DSERt2pp: D-serine transport in via proton symport (periplasm) | H+ [periplasm] + D-Serine [periplasm] -> H+ [cytosol] + D-Serine [cytosol] | several | - | - | -
ETOHtrpp: Ethanol reversible transport via diffusion (periplasm) | Ethanol [periplasm] <-> Ethanol [cytosol] | several | - | none (spontaneous) | -
FACOAL40It2pp: Fatty-acid--CoA ligase (isobutanoate transport via vectoral Co-A coupling) | ATP [cytosol] + CoA [cytosol] + H+ [periplasm] + Isobutyrate [periplasm] -> AMP [cytosol] + H+ [cytosol] + Diphosphate [cytosol] + Isobutyryl-CoA [cytosol] | several | - | - | -
FALDtpp: Formaldehyde transport via diffusion (periplasm) | Formaldehyde [periplasm] <-> Formaldehyde [cytosol] | several | - | none (spontaneous) | -
FEENTER2tpp: Enterochelin transport2 via ABC system periplasm | ATP [cytosol] + Enterochelin [cytosol] + H2O [cytosol] -> ADP [cytosol] + H+ [cytosol] + Phosphate [cytosol] + Enterochelin [periplasm] | several | - | WP_015693668.1 | -
G3PEabcpp: Sn-glycerol-3-phosphoethanolamine transport via ABC system (periplasm) | ATP [cytosol] + H2O [cytosol] + Sn-Glycero-3-phosphoethanolamine [periplasm] -> ADP [cytosol] + Sn-Glycero-3-phosphoethanolamine [cytosol] + H+ [cytosol] + Phosphate [cytosol] | several | - | - | -
GLCURt2rpp: D-glucuronate transport via proton symport, reversible (periplasm) | D-Glucuronate [periplasm] + H+ [periplasm] <-> D-Glucuronate [cytosol] + H+ [cytosol] | several | - | - | -
GLUt2rpp: L-glutamate transport via proton symport, reversible (periplasm) | L-Glutamate [periplasm] + H+ [periplasm] <-> L-Glutamate [cytosol] + H+ [cytosol] | several | - | WP_015692103.1 | -
GLYCtpp: Glycerol transport via channel (periplasm) | Glycerol [cytosol] <-> Glycerol [periplasm] | several | - | none (spontaneous) | -
H2Otpp: H2O transport via diffusion (periplasm) | H2O [periplasm] <-> H2O [cytosol] | several | - | none (spontaneous) | -
H2St1pp: H2s transport (periplasm) | Hydrogen sulfide [cytosol] -> Hydrogen sulfide [periplasm] | several | - | none (spontaneous) | -
HEXt2rpp: Hexanoate transport via proton symport, reversible (periplasm) | H+ [periplasm] + Hexanoate (n-C6:0) [periplasm] <-> H+ [cytosol] + Hexanoate (n-C6:0) [cytosol] | several | - | WP_015691870.1 | -
HISabcpp: L-histidine transport via ABC system (periplasm) | ATP [cytosol] + H2O [cytosol] + L-Histidine [periplasm] -> ADP [cytosol] + H+ [cytosol] + L-Histidine [cytosol] + Phosphate [cytosol] | several | 3.6.3.21 | - | -
ILEt2rpp: L-isoleucine reversible transport via proton symport (periplasm) | H+ [periplasm] + L-Isoleucine [periplasm] <-> H+ [cytosol] + L-Isoleucine [cytosol] | several | - | - | -
K2L4Aabcpp: KDO(2)-lipid IV A transport via ABC system (periplasm) | ATP [cytosol] + H2O [cytosol] + KDO(2)-lipid IV(A) [cytosol] -> ADP [cytosol] + H+ [cytosol] + Phosphate [cytosol] + KDO(2)-lipid IV(A) [periplasm] | several | - | WP_015692110.1 | -
LALALGLUtpp: L-alanyl-L-glutamate transport in via proton symport (periplasm) | L-alanine-L-glutamate [periplasm] + H+ [periplasm] -> L-alanine-L-glutamate [cytosol] + H+ [cytosol] | several | - | WP_015691829.1 | -
MEOHtrpp: Methanol reversible transport via diffusion (periplasm) | Methanol [periplasm] <-> Methanol [cytosol] | several | - | none (spontaneous) | -
NO3t2pp: Nitrate transport in via proton symport (periplasm) | H+ [periplasm] + Nitrate [periplasm] -> H+ [cytosol] + Nitrate [cytosol] | several | - | - | -
OXFOt4pp: Oxalate:Formate antiporter (periplasm) | Formate [cytosol] + Oxalate [periplasm] <-> Oxalate [cytosol] + Formate [periplasm] | several | - | - | -
PA160abcpp: Phosphatidate transport via ABC system (n-C16:0, periplasm) | ATP [cytosol] + H2O [cytosol] + 1,2-dihexadecanoyl-sn-glycerol 3-phosphate [cytosol] -> ADP [cytosol] + H+ [cytosol] + Phosphate [cytosol] + 1,2-dihexadecanoyl-sn-glycerol 3-phosphate [periplasm] | several | - | WP_015692110.1 | -
PA161abcpp: Phosphatidate transport via ABC system (n-C16:1, periplasm) | ATP [cytosol] + H2O [cytosol] + 1,2-dihexadec-9-enoyl-sn-glycerol 3-phosphate [cytosol] -> ADP [cytosol] + H+ [cytosol] + Phosphate [cytosol] + 1,2-dihexadec-9-enoyl-sn-glycerol 3-phosphate [periplasm] | several | - | WP_015692110.1 | -
PE120abcpp: Phosphatidylethanolamine transport via ABC system (n-C12:0, periplasm) | ATP [cytosol] + H2O [cytosol] + Phosphatidylethanolamine (didodecanoyl, n-C12:0) [cytosol] -> ADP [cytosol] + H+ [cytosol] + Phosphate [cytosol] + Phosphatidylethanolamine (didodecanoyl, n-C12:0) [periplasm] | several | - | WP_015692110.1 | -
PE140abcpp: Phosphatidylethanolamine transport via ABC system (n-C14:0, periplasm) | ATP [cytosol] + H2O [cytosol] + Phosphatidylethanolamine (ditetradecanoyl, n-C14:0) [cytosol] -> ADP [cytosol] + H+ [cytosol] + Phosphate [cytosol] + Phosphatidylethanolamine (ditetradecanoyl, n-C14:0) [periplasm] | several | - | WP_015692110.1 | -
PE141abcpp: Phosphatidylethanolamine transport via ABC system (n-C14:1, periplasm) | ATP [cytosol] + H2O [cytosol] + Phosphatidylethanolamine (ditetradec-7-enoyl, n-C14:1) [cytosol] -> ADP [cytosol] + H+ [cytosol] + Phosphate [cytosol] + Phosphatidylethanolamine (ditetradec-7-enoyl, n-C14:1) [periplasm] | several | - | WP_015692110.1 | -
PE160abcpp: Phosphatidylethanolamine transport via ABC system (n-C16:0, periplasm) | ATP [cytosol] + H2O [cytosol] + Phosphatidylethanolamine (dihexadecanoyl, n-C16:0) [cytosol] -> ADP [cytosol] + H+ [cytosol] + Phosphate [cytosol] + Phosphatidylethanolamine (dihexadecanoyl, n-C16:0) [periplasm] | several | - | WP_015692110.1 | -
PE161abcpp: Phosphatidylethanolamine transport via ABC system (n-C16:1, periplasm) | ATP [cytosol] + H2O [cytosol] + Phosphatidylethanolamine (dihexadec-9enoyl, n-C16:1) [cytosol] -> ADP [cytosol] + H+ [cytosol] + Phosphate [cytosol] + Phosphatidylethanolamine (dihexadec-9enoyl, n-C16:1) [periplasm] | several | - | WP_015692110.1 | -
PE180abcpp: Phosphatidylethanolamine transport via ABC system (n-C18:0, periplasm) | ATP [cytosol] + H2O [cytosol] + Phosphatidylethanolamine (dioctadecanoyl, n-C18:0) [cytosol] -> ADP [cytosol] + H+ [cytosol] + Phosphate [cytosol] + Phosphatidylethanolamine (dioctadecanoyl, n-C18:0) [periplasm] | several | - | WP_015692110.1 | -
PE181abcpp: Phosphatidylethanolamine transport via ABC system (n-C18:1, periplasm) | ATP [cytosol] + H2O [cytosol] + Phosphatidylethanolamine (dioctadec-11-enoyl, n-C18:1) [cytosol] -> ADP [cytosol] + H+ [cytosol] + Phosphate [cytosol] + Phosphatidylethanolamine (dioctadec-11-enoyl, n-C18:1) [periplasm] | several | - | WP_015692110.1 | -
PG140abcpp: Phosphatidylglycerol transport via ABC system (n-C14:0, periplasm) | ATP [cytosol] + H2O [cytosol] + Phosphatidylglycerol (ditetradecanoyl, n-C14:0) [cytosol] -> ADP [cytosol] + H+ [cytosol] + Phosphate [cytosol] + Phosphatidylglycerol (ditetradecanoyl, n-C14:0) [periplasm] | several | - | WP_015692110.1 | -
PG141abcpp: Phosphatidylglycerol transport via ABC system (n-C14:1, periplasm) | ATP [cytosol] + H2O [cytosol] + Phosphatidylglycerol (ditetradec-7-enoyl, n-C14:1) [cytosol] -> ADP [cytosol] + H+ [cytosol] + Phosphate [cytosol] + Phosphatidylglycerol (ditetradec-7-enoyl, n-C14:1) [periplasm] | several | - | WP_015692110.1 | -
PG160abcpp: Phosphatidylglycerol transport via ABC system (n-C16:0, periplasm) | ATP [cytosol] + H2O [cytosol] + Phosphatidylglycerol (dihexadecanoyl, n-C16:0) [cytosol] -> ADP [cytosol] + H+ [cytosol] + Phosphate [cytosol] + Phosphatidylglycerol (dihexadecanoyl, n-C16:0) [periplasm] | several | - | WP_015692110.1 | -
PG161abcpp: Phosphatidylglycerol transport via ABC system (n-C16:1, periplasm) | ATP [cytosol] + H2O [cytosol] + Phosphatidylglycerol (dihexadec-9-enoyl, n-C16:1) [cytosol] -> ADP [cytosol] + H+ [cytosol] + Phosphate [cytosol] + Phosphatidylglycerol (dihexadec-9-enoyl, n-C16:1) [periplasm] | several | - | WP_015692110.1 | -
PHEMEabcpp: Protoheme transport via ABC system (periplasm) | ATP [cytosol] + H2O [cytosol] + Protoheme [cytosol] -> ADP [cytosol] + H+ [cytosol] + Phosphate [cytosol] + Protoheme [periplasm] | several | 3.6.3.41 | WP_015692410.1 and WP_015693930.1 and WP_015694466.1 | -
PPAt2pp: H+/Propionate symporter (periplasm) | H+ [periplasm] + Propionate (n-C3:0) [periplasm] -> H+ [cytosol] + Propionate (n-C3:0) [cytosol] | several | - | WP_041329721.1 | -
PPAt4pp: Na+/Propionate symporter (periplasm) | Sodium [periplasm] + Propionate (n-C3:0) [periplasm] -> Sodium [cytosol] + Propionate (n-C3:0) [cytosol] | several | - | WP_015692350.1 or WP_041329721.1 | -
PROGLYabcpp: L-Prolinylglycine (Pro-Gly) transport via ABC system (periplasm) | ATP [cytosol] + H2O [cytosol] + L-Prolinylglycine [periplasm] -> ADP [cytosol] + H+ [cytosol] + Phosphate [cytosol] + L-Prolinylglycine [cytosol] | several | - | - | -
PROt2rpp: L-proline reversible transport via proton symport (periplasm) | H+ [periplasm] + L-Proline [periplasm] <-> H+ [cytosol] + L-Proline [cytosol] | several | - | - | -
PROt4pp: Na+/Proline-L symporter (periplasm) | Sodium [periplasm] + L-Proline [periplasm] -> Sodium [cytosol] + L-Proline [cytosol] | several | - | WP_015692350.1 | -
PTRCabcpp: Putrescine transport via ABC system (periplasm) | ATP [cytosol] + H2O [cytosol] + Putrescine [periplasm] -> ADP [cytosol] + H+ [cytosol] + Phosphate [cytosol] + Putrescine [cytosol] | several | 3.6.3.31 | WP_015693885.1 | -
PYRt2rpp: Pyruvate reversible transport via proton symport (periplasm) | H+ [periplasm] + Pyruvate [periplasm] <-> H+ [cytosol] + Pyruvate [cytosol] | several | - | WP_041329721.1 | -
PYRt4pp: Pyruvate transport via sodium symport | Sodium [periplasm] + Pyruvate [periplasm] -> Sodium [cytosol] + Pyruvate [cytosol] | several | - | WP_041329721.1 | -
SALCHS4abcpp: Salmochelin S4 transport via ABC system periplasm | ATP [cytosol] + H2O [cytosol] + Salmochelin-S4 [cytosol] -> ADP [cytosol] + H+ [cytosol] + Phosphate [cytosol] + Salmochelin-S4 [periplasm] | several | - | WP_015693668.1 | -
TAURabcpp: Taurine transport via ABC system (periplasm) | ATP [cytosol] + H2O [cytosol] + Taurine [periplasm] -> ADP [cytosol] + H+ [cytosol] + Phosphate [cytosol] + Taurine [cytosol] | several | 3.6.3.36 | - | -
VALabcpp: L-valine transport via ABC system (periplasm) | ATP [cytosol] + H2O [cytosol] + L-Valine [periplasm] -> ADP [cytosol] + H+ [cytosol] + Phosphate [cytosol] + L-Valine [cytosol] | several | - | - | -
ASO4rt2rpp: Arsenate reversible transport via symport (periplasm) | H+ [periplasm] + Arsenate [periplasm] <-> Arsenate [cytosol] + H+ [cytosol] | several | - | - | -
ASO4t4pp: Arsenate transporter via sodium antiport (periplasm) | Arsenate [cytosol] + Sodium [periplasm] -> Sodium [cytosol] + Arsenate [periplasm] | several | - | WP_015691835.1 | -
CYSabcpp: L-cysteine uptake via ABC system (periplasm) | ATP [cytosol] + H2O [cytosol] + L-Cysteine [periplasm] -> ADP [cytosol] + L-Cysteine [cytosol] + H+ [cytosol] + Phosphate [cytosol] | several | 3.6.3.21 | - | -
CYStpp: L-cysteine export via facilitated transport | L-Cysteine [cytosol] -> L-Cysteine [periplasm] | several | - | WP_015692308.1 | -

Genes: WP_041329721.1, WP_015691870.1, WP_015691835.1, WP_015692103.1, WP_015692308.1, WP_015693668.1, WP_015692110.1, WP_015691829.1, WP_015692410.1, WP_015693930.1, WP_015694466.1, WP_015692350.1, WP_015693885.1